A KEGG organism pathway
Organism: Jannaschia ovalis (Prokaryotes > Bacteria > Alphaproteobacteria > Jannaschia)
Projected from a reference pathway through KEGG orthologs, so not all of it need apply to this organism.
Only part of this genome's gene assignments is listed here.

[Reaction sequence 1]
Step 1: D-Fructose 6-phosphate => D-Glucosamine 6-phosphate. L-Glutamine + D-Fructose 6-phosphate <=> L-Glutamate + D-Glucosamine 6-phosphate (R00768, EC 2.6.1.16). Catalysed by glutamine---fructose-6-phosphate transaminase (isomerizing): glmS (P8627_11080).
Step 2: D-Glucosamine 6-phosphate <=> alpha-D-Glucosamine 1-phosphate. alpha-D-Glucosamine 1-phosphate <=> D-Glucosamine 6-phosphate (R02060, EC 5.4.2.10). Catalysed by phosphoglucosamine mutase: glmM (P8627_02155).
Step 3: alpha-D-Glucosamine 1-phosphate => N-Acetyl-alpha-D-glucosamine 1-phosphate. Acetyl-CoA + alpha-D-Glucosamine 1-phosphate <=> CoA + N-Acetyl-alpha-D-glucosamine 1-phosphate (R05332, EC 2.3.1.157). Catalysed by bifunctional UDP-N-acetylglucosamine pyrophosphorylase / glucosamine-1-phosphate N-acetyltransferase: glmU (P8627_11085).
Step 4: N-Acetyl-alpha-D-glucosamine 1-phosphate => UDP-N-acetyl-alpha-D-glucosamine. UTP + N-Acetyl-alpha-D-glucosamine 1-phosphate <=> Diphosphate + UDP-N-acetyl-alpha-D-glucosamine (R00416, EC 2.7.7.23). Catalysed by bifunctional UDP-N-acetylglucosamine pyrophosphorylase / glucosamine-1-phosphate N-acetyltransferase: glmU.
Step 5: UDP-N-acetyl-alpha-D-glucosamine => UDP-N-acetyl-3-(1-carboxyvinyl)-D-glucosamine. Phosphoenolpyruvate + UDP-N-acetyl-alpha-D-glucosamine <=> UDP-N-acetyl-3-(1-carboxyvinyl)-D-glucosamine + Orthophosphate (R00660, EC 2.5.1.7). Catalysed by UDP-N-acetylglucosamine 1-carboxyvinyltransferase: murA (P8627_13240).
Step 6: UDP-N-acetyl-3-(1-carboxyvinyl)-D-glucosamine => UDP-N-acetylmuramate. UDP-N-acetylmuramate + NAD+ <=> UDP-N-acetyl-3-(1-carboxyvinyl)-D-glucosamine + NADH + H+ (R03191, EC 1.3.1.98). Catalysed by UDP-N-acetylmuramate dehydrogenase: murB (P8627_01860). Alternatively: UDP-N-acetylmuramate + NADP+ <=> UDP-N-acetyl-3-(1-carboxyvinyl)-D-glucosamine + NADPH + H+ (R03192, EC 1.3.1.98). Catalysed by UDP-N-acetylmuramate dehydrogenase: murB.

[Further reactions]
* alpha-D-Glucose 6-phosphate <=> D-Glucose 1-phosphate. D-Glucose 1-phosphate <=> alpha-D-Glucose 6-phosphate (R00959, EC 5.4.2.2). Catalysed by phosphomannomutase / phosphoglucomutase: P8627_01555.
* D-Mannose 6-phosphate <=> D-Mannose 1-phosphate (R01818, EC 5.4.2.8). Catalysed by phosphomannomutase / phosphoglucomutase: P8627_01555.
* alpha-D-Glucose 6-phosphate <=> beta-D-Fructose 6-phosphate (R02740, EC 5.3.1.9). Catalysed by glucose-6-phosphate isomerase: pgi (P8627_14885).
* alpha-D-Glucose 6-phosphate <=> D-Fructose 6-phosphate (R13199, EC 5.3.1.9). Catalysed by glucose-6-phosphate isomerase: pgi.
* D-Glucose 1-phosphate <=> ADP-glucose. ATP + D-Glucose 1-phosphate <=> Diphosphate + ADP-glucose (R00948, EC 2.7.7.27). Catalysed by glucose-1-phosphate adenylyltransferase: glgC (P8627_00245).
* D-Glucose 1-phosphate => dTDP-glucose. dTTP + D-Glucose 1-phosphate <=> Diphosphate + dTDP-glucose (R02328, EC 2.7.7.24). Catalysed by glucose-1-phosphate thymidylyltransferase: rfbA (P8627_09530).
* D-Mannose => D-Mannose 6-phosphate. Protein N(pi)-phospho-L-histidine + D-Mannose <=> Protein histidine + D-Mannose 6-phosphate (R02630, EC 2.7.1.191). Catalysed by mannose PTS system EIIA component: P8627_02740.

This pathway is Amino sugar and nucleotide sugar metabolism - Jannaschia ovalis.
KEGG pathway jov00520
Class: Metabolism > Glycan biosynthesis and metabolism

[Modules complete in this genome]
* UDP-Glc biosynthesis, Glc => UDP-Glc (M00549)
* UDP-GlcNAc biosynthesis, prokaryotes, Fru-6P => UDP-GlcNAc (M00909)
* UDP-MurNAc biosynthesis, Fru-6P => UDP-MurNAc (M00995)
* GDP-Man biosynthesis, Fru-6P => GDP-Man (M01000)
